Pathway: Styrene degradation - Hymenobacter taeanensis
KEGG pathway hts00643
Organism: Hymenobacter taeanensis (Prokaryotes > Bacteria > Bacteroidota > Hymenobacter)
The steps and any description are KEGG's general ones. This genome's genes are matched to them by orthology.
Class: Metabolism > Xenobiotics biodegradation and metabolism

[Reactions]
Homogentisate => 4-Maleylacetoacetate. Homogentisate + Oxygen <=> 4-Maleylacetoacetate (R02519, EC 1.13.11.5). Catalysed by homogentisate 1,2-dioxygenase: HMJ29_06150.
4-Fumarylacetoacetate => Fumarate + Acetoacetate. Acetoacetate + Fumarate <=> 4-Fumarylacetoacetate + H2O (R01364, EC 3.7.1.2). Catalysed by fumarylacetoacetase: fahA (HMJ29_16690).
Acrylamide => Acrylic acid. Acrylic acid + Ammonia <=> Acrylamide + H2O (R05551, EC 3.5.1.4). Catalysed by amidase: HMJ29_00365.
2-Phenylacetamide => Phenylacetic acid. 2-Phenylacetamide + H2O <=> Phenylacetic acid + Ammonia (R02540, EC 3.5.1.4). Catalysed by amidase: HMJ29_00365.
